AMP biosynthesis via salvage pathway in Labeo rohita

Class: Purine metabolism. Proteins placed by automatic annotation (unreviewed entries).

Sub-pathway: AMP from adenosine
Step 1 of 1: adenosine kinase (EC 2.7.1.20). Genes: ROHU_011472 (A0A498LMW9), ROHU_031526 (A0A498LN02), ROHU_019829 (A0A498N453), ROHU_019830 (A0A498N4X6), ROHU_021516 (A0A498N8Z8), ROHU_002320 (A0A498P0K2)
  adenosine + ATP = AMP + ADP + H(+) [RHEA:20824]
